Coenzyme metabolism > phylloquinone biosynthesis
Davidia involucrata, MapMan bin assignment (PLAZA 5.0)

Identifier: 7.14
Parent bin: Coenzyme metabolism
Child terms with annotated genes: Coenzyme metabolism > phylloquinone biosynthesis > salvage phytyl-diphosphate biosynthesis (1); Coenzyme metabolism > phylloquinone biosynthesis > isochorismate synthase (ICS) (1); Coenzyme metabolism > phylloquinone biosynthesis > multifunctional phylloquinone biosynthesis protein (PHYLLO) (2); Coenzyme metabolism > phylloquinone biosynthesis > 2-succinylbenzoate:CoA ligase (MenE) (1); Coenzyme metabolism > phylloquinone biosynthesis > 1,4-dihydroxy-2-naphthoyl-CoA thioesterase (MenH/DHNAT) (1); Coenzyme metabolism > phylloquinone biosynthesis > 1,4-dihydroxy-2-naphtoate-phytyltransferase (MenA/ABC4) (1); Coenzyme metabolism > phylloquinone biosynthesis > 2-phytyl-1,4-naphthoquinone methyltransferase (MenG) (1)

Coenzyme metabolism > phylloquinone biosynthesis > salvage phytyl-diphosphate biosynthesis (1):
Dinv13365

Coenzyme metabolism > phylloquinone biosynthesis > isochorismate synthase (ICS) (1):
- Dinv19921

Coenzyme metabolism > phylloquinone biosynthesis > multifunctional phylloquinone biosynthesis protein (PHYLLO) (2):
Dinv16579 Dinv16582

Coenzyme metabolism > phylloquinone biosynthesis > 2-succinylbenzoate:CoA ligase (MenE) (1):
- Dinv10791

Coenzyme metabolism > phylloquinone biosynthesis > 1,4-dihydroxy-2-naphthoyl-CoA thioesterase (MenH/DHNAT) (1):
- Dinv29493

Coenzyme metabolism > phylloquinone biosynthesis > 1,4-dihydroxy-2-naphtoate-phytyltransferase (MenA/ABC4) (1):
Dinv24174

Coenzyme metabolism > phylloquinone biosynthesis > 2-phytyl-1,4-naphthoquinone methyltransferase (MenG) (1):
- Dinv15258
